Type III secretion system in Candidatus Pacearchaeota archaeon

Genome GCA_026016245.1 (Other_Archaea); 1 of 37 orthologous groups present.

- MltE, Lytic murein transglycosylase or regulatory protein (may contain LysM/invasin domain), includes type III secretion system proteins IagB/IpgF/YsaH (COG0741): IB618_03455 (UZE93797.1, 359 aa), IB618_04055 (UZE93904.1, 346 aa)
Not found in this genome: FlgN (COG3418), LcrH (COG6021), LcrQ (COG6030), SctA (COG6009), SctB (COG6010), SctD (COG6011), SctE (COG5613), SctF (COG6012), SctG (COG3126), SctI (COG6013), SctJ (COG4669), SctK (COG6014), SctL (COG1317), SctN (COG1157), SctO (COG6015), SctP (COG6016), SctQ (COG1886), SctR (COG4790), SctS (COG4794), SctT (COG4791), SctU (COG4792), SctV (COG4789), SctW (COG6017), SycN (COG6023), TyeA (COG6024), YlqH (COG2257), YopE (COG6025), YopH (COG5599), YopM (COG4886), YopP (COG6026), YopR (COG6028), YopT (COG6029), YscB (COG6020), YscE (COG6019), YscG (COG6018), YscX (COG6022)
